# RNA processing > RNA surveillance > exosome complex > associated co-factor activities > SUPERKILLER (SKI) regulation complex > component SKI8/VIP3

Organism: Cenchrus purpureus
Source: MapMan bin assignment (PLAZA 5.0)

Genes assigned to this bin (2):
- GWHGAORA000059
- GWHGAORA043234

Identifier: 16.4.1.2.6.3
Parent bin: RNA processing > RNA surveillance > exosome complex > associated co-factor activities > SUPERKILLER (SKI) regulation complex
